MapMan bin: Cell cycle organisation > cytokinesis > phragmoplast disassembly
Species: Carica papaya
Database: MapMan bin assignment (PLAZA 5.0)
Identifier: 13.4.4
Parent bin: Cell cycle organisation > cytokinesis
Child terms with annotated genes: Cell cycle organisation > cytokinesis > phragmoplast disassembly > NACK-PQR signalling pathway (9); Cell cycle organisation > cytokinesis > phragmoplast disassembly > Katanin ATP-dependent microtubule severing complex (3)

Cell cycle organisation > cytokinesis > phragmoplast disassembly > NACK-PQR signalling pathway (9):
Cpa.g.sc139.35, Cpa.g.sc139.47, Cpa.g.sc184.17, Cpa.g.sc3.468, Cpa.g.sc343.2, Cpa.g.sc371.4, Cpa.g.sc48.46, Cpa.g.sc78.31, Cpa.g.sc888.1

Cell cycle organisation > cytokinesis > phragmoplast disassembly > Katanin ATP-dependent microtubule severing complex (3):
- Cpa.g.sc248.8
- Cpa.g.sc10.179
- Cpa.g.sc27.95
